A KEGG organism pathway
Organism: Shinella sumterensis (Prokaryotes > Bacteria > Alphaproteobacteria > Shinella)
The steps and any description are KEGG's general ones. This genome's genes are matched to them by orthology.

Reactions:
- D-Glucose 1-phosphate => dTDP-glucose. dTTP + D-Glucose 1-phosphate <=> Diphosphate + dTDP-glucose (R02328, EC 2.7.7.24). Catalysed by glucose-1-phosphate thymidylyltransferase: rfbA (Q9314_28555).
- dTDP-glucose => dTDP-4-oxo-6-deoxy-D-glucose. dTDP-glucose <=> dTDP-4-oxo-6-deoxy-D-glucose + H2O (R06513, EC 4.2.1.46). Catalysed by dTDP-glucose 4,6-dehydratase: Q9314_06660, rfbB (Q9314_28545).

Name of this pathway: Acarbose and validamycin biosynthesis - Shinella sumterensis
KEGG pathway ssum00525
Class: Metabolism > Biosynthesis of other secondary metabolites
